RNA polymerase in Chloroherpeton thalassium ATCC 35110

Genome GCF_000020525.1 (Chlorobiota); 6 of 16 orthologous groups present.

- RpoA, DNA-directed RNA polymerase, alpha subunit/40 kD subunit (COG0202): CTHA_RS05805 (WP_012499662.1, 328 aa)
- RpoB, DNA-directed RNA polymerase, beta subunit/140 kD subunit (COG0085): CTHA_RS06160 (WP_012499726.1, 1295 aa)
- RpoC, DNA-directed RNA polymerase, beta' subunit/160 kD subunit (COG0086): CTHA_RS06165 (WP_012499727.1, 1499 aa)
- RpoD, DNA-directed RNA polymerase, sigma subunit (sigma70/sigma32) (COG0568): CTHA_RS13635 (WP_012501150.1, 299 aa)
- RpoE, DNA-directed RNA polymerase specialized sigma subunit, sigma24 family (COG1595): CTHA_RS06610 (WP_041469047.1, 204 aa), CTHA_RS07290 (WP_012499941.1, 188 aa), CTHA_RS11115 (WP_012500659.1, 224 aa), CTHA_RS13235 (WP_012501072.1, 141 aa), CTHA_RS14150 (WP_012501251.1, 411 aa), CTHA_RS14970 (WP_012499744.1, 317 aa)
- RpoN, DNA-directed RNA polymerase specialized sigma subunit, sigma54 homolog (COG1508): CTHA_RS00935 (WP_012498735.1, 517 aa)
Not found in this genome: RpoE (COG3343), RpoEps (COG5503), RpoF (COG1460), RpoZ (COG1758), FliA (COG1191), RPB5 (COG2012), RPB7 (COG1095), RPB9 (COG1594), RPB11 (COG1761), RPC10 (COG1996)
